Organism: Pseudoxanthomonas suwonensis. Proteins placed by automatic annotation (unreviewed entries).

Sub-pathway: menaquinol from 1,4-dihydroxy-2-naphthoate
Step 2 of 2: demethylmenaquinone methyltransferase (EC 2.1.1.163); 2-methoxy-6-polyprenyl-1,4-benzoquinol methylase (EC 2.1.1.201). Genes: ubiE (WQ53_06550, A0A0E3UMY4)
  a 2-demethylmenaquinol + S-adenosyl-L-methionine = a menaquinol + S-adenosyl-L-homocysteine + H(+) [RHEA:42640]
  a 2-methoxy-6-(all-trans-polyprenyl)benzene-1,4-diol + S-adenosyl-L-methionine = a 5-methoxy-2-methyl-3-(all-trans-polyprenyl)benzene-1,4-diol + S-adenosyl-L-homocysteine + H(+) [RHEA:28286]

Pathway: menaquinone biosynthesis (quinol/quinone metabolism) in Pseudoxanthomonas suwonensis.
